Organism: Solanum lycopersicum
Source: MapMan bin assignment (PLAZA 5.0)

Male germ division (5):
LOC101252808, LOC101265076, LOC101249183, LOC101251043, Solyc06g072270.4

Gamete fusion (6):
Solyc11g005500.1, Solyc08g080450.3, LOC104647135, LOC101268616, Solyc01g066510.3, LOC138339655

Central fertilization (1):
- Solyc11g008630.3

Embryogenesis (8):
LOC101251028 LOC101263219 LOC101266515 LOC101266990 Solyc01g006810.4 Solyc03g045080.3 Solyc06g073890.3 Solyc10g081710.2

MapMan bin: Cell cycle organisation > germline development
Identifier: 13.7
Parent bin: Cell cycle organisation
Child terms with annotated genes: Cell cycle organisation > germline development > male germ cell division (5); Cell cycle organisation > germline development > gamete fusion (6); Cell cycle organisation > germline development > central cell fertilization (1); Cell cycle organisation > germline development > embryogenesis (8)
